Selenocysteinyl-tRNA(Sec) biosynthesis in Blastococcus haudaquaticus

Class: Aminoacyl-tRNA biosynthesis. Proteins placed by automatic annotation (unreviewed entries).

Sub-pathway: L-seryl-tRNA(Sec) from L-serine and tRNA(Sec)
Step 1 of 1: serine--tRNA ligase (EC 6.1.1.11). Genes: serS (SAMN06272739_2449, A0A286GXF1)
  tRNA(Sec) + L-serine + ATP = L-seryl-tRNA(Sec) + AMP + diphosphate + H(+) [RHEA:42580]
  tRNA(Ser) + L-serine + ATP = L-seryl-tRNA(Ser) + AMP + diphosphate + H(+) [RHEA:12292]

Sub-pathway: selenocysteinyl-tRNA(Sec) from L-seryl-tRNA(Sec) (bacterial route)
Step 1 of 1: L-seryl-tRNA(Sec) selenium transferase (EC 2.9.1.1). Genes: selA (SAMN06272739_3384, A0A286H4A9)
  L-seryl-tRNA(Sec) + selenophosphate + H(+) = L-selenocysteinyl-tRNA(Sec) + phosphate [RHEA:22728]
